Regulon: LOC105161034 targets
Species: Sesamum indicum
Database: PlantRegMap
Product: NAC domain-containing protein 53
Method: promoter scan with the factor's binding motif, no further support

Genes with the motif in their promoter (382):
LOC105166099, LOC105170545, LOC105175850, LOC105155952, LOC105179660, LOC105175903, LOC105160611, LOC105177963, LOC105179418, LOC105164907, LOC105172651, LOC105157828, LOC105170651, LOC105162362, LOC105162057, LOC105155856, LOC105157473, LOC105168029, LOC105162615, LOC105170275, LOC105155960, LOC105167071, LOC105174922, LOC105157423, LOC105180295,
LOC105166495, LOC105174537, LOC105156913, LOC105158615, LOC105158625, LOC105162956, LOC105174129, LOC105157368, LOC105168350, LOC105157770, LOC105167976, LOC105164581, LOC105155431, LOC105169306, LOC105164196, LOC105176356, LOC105169494, LOC105162623, LOC105155534, LOC105170252, LOC105168889, LOC105169050, LOC105169677, LOC105156224, LOC105164126,
LOC105156433, LOC105171081, LOC105155384, LOC105175253, LOC105164219, TRNAN-GUU, LOC105172862, LOC105168641, LOC105170548, LOC105175751, LOC105159396, LOC105162329, LOC105158148, LOC105176719, LOC105169706, LOC105155794, LOC105156886, LOC105158229, LOC105175009, LOC105162266, LOC105178548, LOC105170912, LOC105178369, LOC105160023, LOC105161584,
LOC105161433, LOC105169711, LOC105167966, LOC105178737, LOC105169312, LOC105158469, LOC105176215, LOC105163499, LOC105163492, LOC105168116, LOC105155770, LOC105160579, LOC105172020, LOC105159430, LOC105169644, LOC105172060, LOC105175416, LOC105158908, LOC105155895, LOC105162985, LOC105168916, LOC105173317, LOC105165852, LOC105172604, LOC105171645,
LOC105156181, LOC105179025, LOC105168674, TRNAG-GCC, LOC105175023, LOC105158312, LOC105166927, LOC105162800, LOC105176902, LOC105174317, LOC105173855, LOC105174223, LOC105176077, LOC105172372, TRNAC-GCA, LOC105163030, LOC105160349, LOC105169290, LOC105176085, LOC105157899, LOC105176047, LOC105173059, LOC105178839, LOC105164785, LOC105164879,
LOC105167492, LOC105169992, LOC105166216, LOC105164666, LOC105155549, LOC105174473, LOC105163668, LOC105180033, LOC105177074, LOC105161150, LOC105165822, LOC105165218, LOC105161488, LOC105163213, LOC105159461, LOC105165179, LOC105168688, LOC105178028, LOC105171096, LOC105162408, LOC105179277, LOC105159783, LOC105155595, LOC105164624, LOC105164626,
LOC105157768, LOC105178639, LOC105172635, LOC105171346, LOC105173696, LOC105166448, LOC105171896, LOC105179602, LOC105155883, LOC105179981, LOC105179805, LOC105164036, LOC105164736, LOC105168338, LOC105179151, LOC105165744, LOC105177830, LOC105164394, LOC105164153, LOC105177096, LOC105177356, LOC105163229, LOC105178939, LOC105157898, LOC105169487,
LOC105172871, LOC105170266, LOC105169575, LOC105163580, LOC105164577, LOC105174686, LOC105169873, LOC105177870, LOC105169557, LOC105171644, LOC105163347, LOC105164138, LOC105159539, LOC105161870, LOC105166336, LOC105169609, LOC105179216, LOC105168932, LOC105161194, LOC105162200, LOC105179274, LOC105176221, LOC105174429, LOC105159336, LOC105168696,
LOC105169592, LOC105160376, LOC105171123, LOC105174172, LOC105168790, LOC105166001, LOC105158517, LOC105162436, LOC105162728, LOC105170788, LOC105161187, LOC105180315, LOC105170228, LOC105161102, LOC105165103, LOC105155684, LOC105160725, LOC105171613, LOC105158994, LOC105164852, LOC105166332, LOC105178961, LOC105179045, LOC105170129, LOC105157189,
LOC105175407, LOC105169008, LOC105158266, LOC105176725, LOC105163642, LOC105165613, LOC105160709, LOC105171484, LOC105166037, LOC105175801, LOC105166845, LOC105178800, LOC105170518, LOC105158653, LOC105159313, LOC105156825, LOC105161272, LOC105156667, LOC105175248, LOC105176933, LOC105179373, LOC105170226, LOC105172126, LOC105167116, LOC105161355,
LOC105170535, LOC105179756, LOC105180367, LOC105162602, LOC105173227, LOC105172995, LOC105172905, LOC105158014, LOC105164497, LOC105176832, LOC105169588, LOC105175457, LOC105168118, LOC105159257, LOC105165773, LOC105162277, LOC105171537, LOC105157335, LOC105175912, LOC105163582, LOC105162770, LOC105155600, LOC105155849, LOC105173658, LOC105169578,
LOC105159834, LOC105179523, LOC105172817, LOC105175715, LOC105164625, LOC105159070, LOC105168913, LOC105170772, LOC105163657, LOC105169236, LOC105173512, LOC105162586, LOC105168275, LOC105173004, LOC105173262, LOC105179685, LOC105175468, LOC105173347, LOC105161461, LOC105177209, LOC105179944, LOC105177614, LOC105160040, LOC105173319, LOC105164069,
LOC105177931, LOC105162964, LOC105157254, LOC105178221, LOC105175549, LOC105171326, LOC105157802, LOC105167330, LOC105158961, LOC105155901, LOC105174684, LOC105168826, LOC105168151, LOC105172609, LOC105155793, LOC105176614, LOC105164078, LOC105161248, LOC105175906, LOC105177172, LOC105156322, LOC105180306, LOC105171328, LOC105171730, LOC105163209,
LOC105175150, LOC105163228, LOC105169291, LOC105165782, LOC105163181, LOC105172311, LOC105160294, LOC105159165, LOC105175649, LOC105159252, LOC105168497, LOC105179133, LOC105158800, LOC105160559, LOC105179616, LOC105160265, LOC105179101, LOC105163756, LOC105165148, LOC105167171, LOC105171919, LOC105170065, LOC105176318, LOC105168192, LOC105176834,
LOC105157892, LOC105170697, LOC105171980, LOC105174574, LOC105166108, LOC105177865, LOC105166340, LOC105176402, LOC105177287, LOC105174796, LOC105168971, LOC105158850, LOC105156005, LOC105162071, LOC105155428, LOC105174734, LOC105168400, LOC105175804, LOC105171525, LOC105167678, LOC105170926, LOC105176981, LOC105177023, LOC105162327, LOC105163561,
LOC105162766, LOC105178702, LOC105164295, LOC105166752, LOC105176956, LOC105160488, LOC105176286
